Peptidoglycan biosynthesis in Streptomyces spectabilis

Class: Cell wall biogenesis. Proteins placed by automatic annotation (unreviewed entries).

Member: D-alanine--D-alanine ligase (EC 6.3.2.4). Genes: ddl (FHS40_004063, A0A5P2XDY1), ddl (FHS40_003330, A0A5P2XGU3)
  2 D-alanine + ATP = D-alanyl-D-alanine + ADP + phosphate + H(+) [RHEA:11224]
Member: UDP-N-acetylmuramate dehydrogenase (EC 1.3.1.98). Genes: murB (FHS40_007807, A0A5P2XIZ4)
  UDP-N-acetyl-alpha-D-muramate + NADP(+) = UDP-N-acetyl-3-O-(1-carboxyvinyl)-alpha-D-glucosamine + NADPH + H(+) [RHEA:12248]
Member: UDP-N-acetylmuramoyl-L-alanine--D-glutamate ligase (EC 6.3.2.9). Genes: murD (FHS40_001857, A0A5P2X315)
  UDP-N-acetyl-alpha-D-muramoyl-L-alanine + D-glutamate + ATP = UDP-N-acetyl-alpha-D-muramoyl-L-alanyl-D-glutamate + ADP + phosphate + H(+) [RHEA:16429]
Member: UDP-N-acetylglucosamine 1-carboxyvinyltransferase (EC 2.5.1.7). Genes: murA (FHS40_005535, A0A5P2X5K7)
  phosphoenolpyruvate + UDP-N-acetyl-alpha-D-glucosamine = UDP-N-acetyl-3-O-(1-carboxyvinyl)-alpha-D-glucosamine + phosphate [RHEA:18681]
Member: UDP-N-acetylmuramate--L-alanine ligase (EC 6.3.2.8). Genes: murC (FHS40_004172, A0A5P2XE35)
  UDP-N-acetyl-alpha-D-muramate + L-alanine + ATP = UDP-N-acetyl-alpha-D-muramoyl-L-alanine + ADP + phosphate + H(+) [RHEA:23372]
Member: UDP-N-acetylmuramoyl-L-alanyl-D-glutamate--2,6-diaminopimelate ligase (EC 6.3.2.13). Genes: murE (FHS40_001860, A0A5P2X8T8)
  UDP-N-acetyl-alpha-D-muramoyl-L-alanyl-D-glutamate + meso-2,6-diaminopimelate + ATP = UDP-N-acetyl-alpha-D-muramoyl-L-alanyl-gamma-D-glutamyl-meso-2,6-diaminopimelate + ADP + phosphate + H(+) [RHEA:23676]
Member: UDP-N-acetylmuramoyl-tripeptide--D-alanyl-D-alanine ligase (EC 6.3.2.10). Genes: murF (FHS40_001859, A0A5P2X7Z5)
  D-alanyl-D-alanine + UDP-N-acetyl-alpha-D-muramoyl-L-alanyl-gamma-D-glutamyl-meso-2,6-diaminopimelate + ATP = UDP-N-acetyl-alpha-D-muramoyl-L-alanyl-gamma-D-glutamyl-meso-2,6-diaminopimeloyl-D-alanyl-D-alanine + ADP + phosphate + H(+) [RHEA:28374]
Member: phospho-N-acetylmuramoyl-pentapeptide-transferase (EC 2.7.8.13). Genes: mraY (FHS40_001858, A0A516R5W5)
  UDP-N-acetyl-alpha-D-muramoyl-L-alanyl-gamma-D-glutamyl-meso-2,6-diaminopimeloyl-D-alanyl-D-alanine + di-trans,octa-cis-undecaprenyl phosphate = di-trans,octa-cis-undecaprenyl diphospho-N-acetyl-alpha-D-muramoyl-L-alanyl-D-glutamyl-meso-2,6-diaminopimeloyl-D-alanyl-D-alanine + UMP [RHEA:28386]
Member: undecaprenyldiphospho-muramoylpentapeptide beta-N-acetylglucosaminyltransferase (EC 2.4.1.227). Genes: murG (FHS40_003523, A0A5P2XCQ3), murG (FHS40_001855, A0A7W8AT11)
  di-trans,octa-cis-undecaprenyl diphospho-N-acetyl-alpha-D-muramoyl-L-alanyl-D-glutamyl-meso-2,6-diaminopimeloyl-D-alanyl-D-alanine + UDP-N-acetyl-alpha-D-glucosamine = di-trans,octa-cis-undecaprenyl diphospho-[N-acetyl-alpha-D-glucosaminyl-(1->4)]-N-acetyl-alpha-D-muramoyl-L-alanyl-D-glutamyl-meso-2,6-diaminopimeloyl-D-alanyl-D-alanine + UDP + H(+) [RHEA:31227]
Member: lipid II isoglutaminyl synthase (glutamine-hydrolyzing) (EC 6.3.5.13); glutaminase (EC 3.5.1.2). Genes: gatD (FHS40_000756, A0A516R3D0)
  beta-D-GlcNAc-(1->4)-Mur2Ac(oyl-L-Ala-gamma-D-Glu-L-Lys-D-Ala-D-Ala)-di-trans,octa-cis-undecaprenyl diphosphate + L-glutamine + ATP + H2O = beta-D-GlcNAc-(1->4)-Mur2Ac(oyl-L-Ala-D-isoglutaminyl-L-Lys-D-Ala-D-Ala)-di-trans,octa-cis-undecaprenyl diphosphate + L-glutamate + ADP + phosphate + H(+) [RHEA:57928]
  L-glutamine + H2O = L-glutamate + NH4(+) [RHEA:15889]
Member: lipid II isoglutaminyl synthase (glutamine-hydrolyzing) (EC 6.3.5.13). Genes: murT (FHS40_000755, A0A516R3E2)
  beta-D-GlcNAc-(1->4)-Mur2Ac(oyl-L-Ala-gamma-D-Glu-L-Lys-D-Ala-D-Ala)-di-trans,octa-cis-undecaprenyl diphosphate + L-glutamine + ATP + H2O = beta-D-GlcNAc-(1->4)-Mur2Ac(oyl-L-Ala-D-isoglutaminyl-L-Lys-D-Ala-D-Ala)-di-trans,octa-cis-undecaprenyl diphosphate + L-glutamate + ADP + phosphate + H(+) [RHEA:57928]
  beta-D-GlcNAc-(1->4)-Mur2Ac(oyl-L-Ala-gamma-D-O-P-Glu-L-Lys-D-Ala-D-Ala)-di-trans,octa-cis-undecaprenyl diphosphate + NH4(+) = beta-D-GlcNAc-(1->4)-Mur2Ac(oyl-L-Ala-D-isoglutaminyl-L-Lys-D-Ala-D-Ala)-di-trans,octa-cis-undecaprenyl diphosphate + phosphate + H(+) [RHEA:57932]
  beta-D-GlcNAc-(1->4)-Mur2Ac(oyl-L-Ala-gamma-D-Glu-L-Lys-D-Ala-D-Ala)-di-trans,octa-cis-undecaprenyl diphosphate + ATP = beta-D-GlcNAc-(1->4)-Mur2Ac(oyl-L-Ala-gamma-D-O-P-Glu-L-Lys-D-Ala-D-Ala)-di-trans,octa-cis-undecaprenyl diphosphate + ADP [RHEA:59488]
Other members. Genes: FHS40_006972 (A0A5P2X690), FHS40_006687 (A0A5P2XA18), FHS40_005525 (A0A5P2XAM2), FHS40_003462 (A0A5P2XB94), FHS40_006748 (A0A5P2XDI3), FHS40_008383 (A0A5P2XHW0), FHS40_001928 (A0A5P2XI81), FHS40_000939 (A0A5P2XMG5), FHS40_003463 (A0A7W8ATH3), FHS40_005523 (A0A7W8AXE4)
